Mugineic acid biosynthesis

Organism: Chara braunii
Source: Plant Reactome R-CBA-9025754

Inferred computationally, by protein orthology, from the curated rice pathway; names of forms and residue numbers follow that pathway's proteins.

Part of: Response to iron deficiency

Steps:

Step 1: Synthesis of SAM
L-Met + H2O + ATP -> PPi + AdoMet + Pi
Compartment: cytosol
Catalysed by: Homologues of SAM Synthase, methionine adenosyltransferase activity (EC 2.5.1.6)
Where:
  L-Met = L-methionine zwitterion
  AdoMet = S-adenosyl-L-methionine zwitterion
  Homologues of SAM Synthase = any of CBR_g49389, CBR_g49395, CBR_g38099, CBR_g19628, CBR_g49396, CBR_g50963, CBR_g50964, CBR_g49387, CBR_g52619, CBR_g49394, CBR_g17113

Genes (11): CBR_g17113, CBR_g19628, CBR_g38099, CBR_g49387, CBR_g49389, CBR_g49394, CBR_g49395, CBR_g49396, CBR_g50963, CBR_g50964, CBR_g52619